Sulfate assimilation in Anopheles quadriannulatus

Class: Sulfur metabolism. Proteins placed by automatic annotation (unreviewed entries).

Member: sulfate adenylyltransferase (EC 2.7.7.4). Genes: AQUA006453 (A0A182X9G4)
  sulfate + ATP + H(+) = adenosine 5'-phosphosulfate + diphosphate [RHEA:18133]
